A KEGG organism pathway
Organism: Bidens hawaiensis (Eukaryotes > Plants > Eudicots > Daisy family)
Genes are placed on KEGG's reference pathway by orthology. The organism may not use every step.
Only part of this genome's gene assignments is listed here.

[Genes]
  143543501: uncharacterized protein LOC143543501 [K00133; EC 1.2.1.11]

Name of this pathway: Monobactam biosynthesis - Bidens hawaiensis
KEGG pathway bhw00261
Class: Metabolism > Biosynthesis of other secondary metabolites
